Pathway: Glycolysis / Gluconeogenesis - Sphingobacterium oryzagri
KEGG pathway sop00010
Organism: Sphingobacterium oryzagri (Prokaryotes > Bacteria > Bacteroidota > Sphingobacterium)
Genes are placed on KEGG's reference pathway by orthology. The organism may not use every step.
Only part of this genome's gene assignments is listed here.
Class: Metabolism > Carbohydrate metabolism

[Glycolysis (Embden-Meyerhof pathway), glucose => pyruvate (module M00001, complete in this genome)]
1. alpha-D-Glucose => alpha-D-Glucose 6-phosphate. Reaction R01786 or R02189 or R09085.
2. alpha-D-Glucose 6-phosphate <=> D-Fructose 6-phosphate (R13199, EC 5.3.1.9). Catalysed by glucose-6-phosphate isomerase: pgi (PQ465_19755).
3. D-Fructose 6-phosphate => D-Fructose 1,6-bisphosphate. ATP + D-Fructose 6-phosphate <=> ADP + D-Fructose 1,6-bisphosphate (R00756, EC 2.7.1.11). Catalysed by 6-phosphofructokinase 1: pfkA (PQ465_08495), pfkA (PQ465_19995).
4. D-Fructose 1,6-bisphosphate <=> Glycerone phosphate + D-Glyceraldehyde 3-phosphate (R01068, EC 4.1.2.13). Catalysed by fructose-bisphosphate aldolase, class II: fbaA (PQ465_10650).
5. Glycerone phosphate <=> D-Glyceraldehyde 3-phosphate. D-Glyceraldehyde 3-phosphate <=> Glycerone phosphate (R01015, EC 5.3.1.1). Catalysed by triosephosphate isomerase (TIM): tpiA (PQ465_15185).
6. D-Glyceraldehyde 3-phosphate <=> 3-Phospho-D-glyceroyl phosphate. D-Glyceraldehyde 3-phosphate + Orthophosphate + NAD+ <=> 3-Phospho-D-glyceroyl phosphate + NADH + H+ (R01061, EC 1.2.1.12). Catalysed by glyceraldehyde 3-phosphate dehydrogenase (phosphorylating): gap (PQ465_08485), gap (PQ465_13020).
7. 3-Phospho-D-glyceroyl phosphate <=> 3-Phospho-D-glycerate. Reaction R01512.
8. 3-Phospho-D-glycerate <=> 2-Phospho-D-glycerate. 2-Phospho-D-glycerate <=> 3-Phospho-D-glycerate (R01518, EC 5.4.2.12). Catalysed by 2,3-bisphosphoglycerate-independent phosphoglycerate mutase: gpmI (PQ465_05815).
9. 2-Phospho-D-glycerate <=> Phosphoenolpyruvate. 2-Phospho-D-glycerate <=> Phosphoenolpyruvate + H2O (R00658, EC 4.2.1.11). Catalysed by enolase 1/2/3: eno (PQ465_15975).
10. Phosphoenolpyruvate => Pyruvate. ATP + Pyruvate <=> ADP + Phosphoenolpyruvate (R00200, EC 2.7.1.40). Catalysed by pyruvate kinase: pyk (PQ465_02755).

[Gluconeogenesis, oxaloacetate => fructose-6P (module M00003, complete in this genome)]
1. Oxaloacetate => Phosphoenolpyruvate. ATP + Oxaloacetate <=> ADP + Phosphoenolpyruvate + CO2 (R00341, EC 4.1.1.49). Catalysed by phosphoenolpyruvate carboxykinase (ATP): pckA (PQ465_02045), pckA (PQ465_17940).
2. Phosphoenolpyruvate <=> 2-Phospho-D-glycerate. Reaction R00658 (eno), as in step 9 of module M00001.
3. 2-Phospho-D-glycerate <=> 3-Phospho-D-glycerate. Reaction R01518 (gpmI), as in step 8 of module M00001.
4. 3-Phospho-D-glycerate <=> 3-Phospho-D-glyceroyl phosphate. Reaction R01512.
5. 3-Phospho-D-glyceroyl phosphate <=> D-Glyceraldehyde 3-phosphate. Reaction R01061 (gap), as in step 6 of module M00001.
6. D-Glyceraldehyde 3-phosphate <=> Glycerone phosphate. Reaction R01015 (tpiA), as in step 5 of module M00001.
7. Glycerone phosphate + D-Glyceraldehyde 3-phosphate <=> D-Fructose 1,6-bisphosphate. Reaction R01068 (fbaA), as in step 4 of module M00001.
8. D-Fructose 1,6-bisphosphate => D-Fructose 6-phosphate. D-Fructose 1,6-bisphosphate + H2O <=> D-Fructose 6-phosphate + Orthophosphate (R00762, EC 3.1.3.11). Catalysed by fructose-1,6-bisphosphatase I: fbp (PQ465_10355).

[Further reactions]
Pyruvate + Thiamin diphosphate => 2-(alpha-Hydroxyethyl)thiamine diphosphate. Pyruvate + Thiamin diphosphate <=> 2-(alpha-Hydroxyethyl)thiamine diphosphate + CO2 (R00014, EC 1.2.4.1). Catalysed by pyruvate dehydrogenase E1 component subunit alpha: pdhA (PQ465_02785).
2-(alpha-Hydroxyethyl)thiamine diphosphate + Enzyme N6-(lipoyl)lysine <=> [Dihydrolipoyllysine-residue acetyltransferase] S-acetyldihydrolipoyllysine + Thiamin diphosphate (R03270, EC 1.2.4.1). Catalysed by pyruvate dehydrogenase E1 component subunit alpha: pdhA.
Enzyme N6-(dihydrolipoyl)lysine <=> Enzyme N6-(lipoyl)lysine. Enzyme N6-(dihydrolipoyl)lysine + NAD+ <=> Enzyme N6-(lipoyl)lysine + NADH + H+ (R07618, EC 1.8.1.4). Catalysed by dihydrolipoyl dehydrogenase: lpdA (PQ465_17625), lpdA (PQ465_17640).
alpha-D-Glucose 6-phosphate <=> beta-D-Glucose 6-phosphate (R02739, EC 5.3.1.9). Catalysed by glucose-6-phosphate isomerase: pgi.
alpha-D-Glucose 6-phosphate <=> beta-D-Fructose 6-phosphate (R02740, EC 5.3.1.9). Catalysed by glucose-6-phosphate isomerase: pgi.
Acetate => Acetyl-CoA. ATP + Acetate + CoA <=> AMP + Diphosphate + Acetyl-CoA (R00235, EC 6.2.1.1). Catalysed by acetyl-CoA synthetase: acs (PQ465_03680).

[Modules complete in this genome]
Glycolysis, core module involving three-carbon compounds (M00002)
Gluconeogenesis, oxaloacetate => fructose-6P (M00003)
Glycolysis (Embden-Meyerhof pathway), glucose => pyruvate (M00001)
